# Porphyrin metabolism - Bombus vosnesenskii (yellow-faced bumblebee)
KEGG pathway bvk00860
Organism: Bombus vosnesenskii (yellow-faced bumblebee) (Eukaryotes > Animals > Insects > Hymenoptera)
Derived from the reference map by orthology, which does not show that the pathway is active here.
Class: Metabolism > Metabolism of cofactors and vitamins

Heme biosynthesis, animals and fungi, glycine => heme (module M00868, complete in this genome)
Step 1: Glycine => 5-Aminolevulinate. Succinyl-CoA + Glycine <=> 5-Aminolevulinate + CoA + CO2 (R00830, EC 2.3.1.37). Catalysed by 5-aminolevulinate synthase: Alas (117239175).
Step 2: 5-Aminolevulinate => Porphobilinogen. 2 5-Aminolevulinate <=> Porphobilinogen + 2 H2O (R00036, EC 4.2.1.24). Catalysed by porphobilinogen synthase: Pbgs (117241350).
Step 3: Porphobilinogen => Hydroxymethylbilane. 4 Porphobilinogen + H2O <=> Hydroxymethylbilane + 4 Ammonia (R00084, EC 2.5.1.61). Catalysed by hydroxymethylbilane synthase: l(3)02640 (117234772).
Step 4: Hydroxymethylbilane => Uroporphyrinogen III. Hydroxymethylbilane <=> Uroporphyrinogen III + H2O (R03165, EC 4.2.1.75). Catalysed by uroporphyrinogen-III synthase: Uros1 (117231085).
Step 5: Uroporphyrinogen III => Coproporphyrinogen III. Uroporphyrinogen III <=> Coproporphyrinogen III + 4 CO2 (R03197, EC 4.1.1.37). Catalysed by uroporphyrinogen decarboxylase: Urod (117232472).
Step 6: Coproporphyrinogen III => Protoporphyrinogen IX. Coproporphyrinogen III + Oxygen <=> Protoporphyrinogen IX + 2 CO2 + 2 H2O (R03220, EC 1.3.3.3). Catalysed by coproporphyrinogen III oxidase: Coprox (117240248).
Step 7: Protoporphyrinogen IX => Protoporphyrin. Protoporphyrinogen IX + 3 Oxygen <=> Protoporphyrin + 3 Hydrogen peroxide (R03222, EC 1.3.3.4). Catalysed by protoporphyrinogen/coproporphyrinogen III oxidase: Ppox (117231165).
Step 8: Protoporphyrin => Heme. Protoporphyrin + Fe2+ <=> Heme + 2 H+ (R00310, EC 4.98.1.1). Catalysed by protoporphyrin/coproporphyrin ferrochelatase: FeCH (117240671).

Heme biosynthesis, bacteria, glutamyl-tRNA => coproporphyrin III => heme (module M00926, partly present)
Step 1: L-Glutamyl-tRNA(Glu) => (S)-4-Amino-5-oxopentanoate. Reaction R04109. No gene is listed for this step.
Step 2: (S)-4-Amino-5-oxopentanoate => 5-Aminolevulinate. Reaction R02272. No gene is listed for this step.
Step 3: 5-Aminolevulinate => Porphobilinogen. Reaction R00036 (Pbgs), as in step 2 of module M00868.
Step 4: Porphobilinogen => Hydroxymethylbilane. Reaction R00084 (l(3)02640), as in step 3 of module M00868.
Step 5: Hydroxymethylbilane => Uroporphyrinogen III. Reaction R03165 (Uros1), as in step 4 of module M00868.
Step 6: Uroporphyrinogen III => Coproporphyrinogen III. Reaction R03197 (Urod), as in step 5 of module M00868.
Step 7: Coproporphyrinogen III => Coproporphyrin III. Coproporphyrinogen III + 3 Oxygen <=> Coproporphyrin III + 3 Hydrogen peroxide (R04178, EC 1.3.3.15). Catalysed by protoporphyrinogen/coproporphyrinogen III oxidase: Ppox.
Step 8: Coproporphyrin III => Fe-coproporphyrin III. Fe-coproporphyrin III + 2 H+ <=> Coproporphyrin III + Fe2+ (R11329, EC 4.99.1.9). Catalysed by protoporphyrin/coproporphyrin ferrochelatase: FeCH.
Step 9: Fe-coproporphyrin III => Heme. Reaction R11522. No gene is listed for this step.

Further reactions
  L-Glutamate => L-Glutamyl-tRNA(Glu). tRNA(Glu) + L-Glutamate + ATP <=> L-Glutamyl-tRNA(Glu) + Diphosphate + AMP (R05578, EC 6.1.1.17). Catalysed by glutamyl-tRNA synthetase: GluRS-m (117237126); bifunctional glutamyl/prolyl-tRNA synthetase: GluProRS (117238507).
  Cob(II)yrinate a,c diamide => Adenosyl cobyrinate a,c diamide. 2 ATP + 2 Cob(II)yrinate a,c diamide + [Reduced NADPH---hemoprotein reductase] <=> 2 Triphosphate + 2 Adenosyl cobyrinate a,c diamide + [Oxidized NADPH---hemoprotein reductase] (R12184, EC 2.5.1.17). Catalysed by cob(I)alamin adenosyltransferase: 117238326.
  Cob(I)yrinate a,c diamide => Adenosyl cobyrinate a,c diamide. Cob(I)yrinate a,c diamide + ATP <=> Adenosyl cobyrinate a,c diamide + Triphosphate (R05220, EC 2.5.1.17). Catalysed by cob(I)alamin adenosyltransferase: 117238326.
  Uroporphyrinogen I => Coproporphyrinogen I. Uroporphyrinogen I <=> Coproporphyrinogen I + 4 CO2 (R04972, EC 4.1.1.37). Catalysed by uroporphyrinogen decarboxylase: Urod.
  Heme <=> Biliverdin + Fe2+. Heme + 3 [Reduced NADPH---hemoprotein reductase] + 3 Oxygen <=> Biliverdin + CO + Fe2+ + 3 [Oxidized NADPH---hemoprotein reductase] + 3 H2O (R00311, EC 1.14.14.18). Catalysed by heme oxygenase 2: Ho (117234921).
  Fe2+ => Fe3+. Oxygen + 4 Fe2+ + 4 H+ <=> 4 Fe3+ + 2 H2O (R00078, EC 1.16.3.1). Catalysed by ferritin heavy chain: Fer3HCH (117236770), 117236772, Fer1HCH (117242978); frataxin: fh (117235684).
  Biliverdin => Bilirubin. Bilirubin + NAD+ <=> Biliverdin + NADH + H+ (R02391, EC 1.3.1.24). Catalysed by biliverdin reductase / flavin reductase: 117231092.
  Bilirubin => Bilirubin beta-diglucuronide. 2 UDP-glucuronate + Bilirubin <=> 2 UDP + Bilirubin beta-diglucuronide (R02389, EC 2.4.1.17). Catalysed by glucuronosyltransferase: 117231400, 117231401, 117231402, 117232335, 117233074, 117233801, 117241042.
  Bilirubin beta-diglucuronide => D-Urobilinogen. Bilirubin beta-diglucuronide + 2 H2O + 3 Reduced acceptor <=> D-Urobilinogen + 2 D-Glucuronate + 3 Acceptor (R04979, EC 3.2.1.31). Catalysed by beta-glucuronidase: 117234039.
  Biliverdin => Bilirubin. Bilirubin + NADP+ <=> Biliverdin + NADPH + H+ (R02393, EC 1.3.1.24). Catalysed by biliverdin reductase / flavin reductase: 117231092.
  Heme => Cytochrome c. Cytochrome c <=> Apocytochrome c + Heme (R02480, EC 4.4.1.17). Catalysed by cytochrome c heme-lyase: Cchl (117236419).
  Heme => Heme O. Heme + H2O + trans,trans-Farnesyl diphosphate <=> Heme O + Diphosphate (R07411, EC 2.5.1.141). Catalysed by heme o synthase: Cox10 (117236073).
  Heme O => Heme A. Heme O + H2O + 2 Acceptor <=> Heme A + 2 Reduced acceptor (R07412, EC 1.17.99.9). Catalysed by heme a synthase: 117230788.
  Cob(I)alamin => Cobamide coenzyme. ATP + Cob(I)alamin <=> Triphosphate + Cobamide coenzyme (R01492, EC 2.5.1.17). Catalysed by cob(I)alamin adenosyltransferase: 117238326.
  Cobinamide => Adenosyl cobinamide. ATP + Cobinamide <=> Triphosphate + Adenosyl cobinamide (R07268, EC 2.5.1.17). Catalysed by cob(I)alamin adenosyltransferase: 117238326.

Modules complete in this genome
  Heme biosynthesis, animals and fungi, glycine => heme (M00868)
